EMBL GEMs Sphingorhabdus marina DSM 22363: 4 hydroxyphenylacetate catabolism
Organism: Sphingorhabdus marina DSM 22363
7 reactions and 2 genes.
The model file names no subsystems; reactions are grouped by the subsystem or pathway that their identifiers have in BiGG, VMH, KEGG or MetaCyc, so a group may be only a fragment of its pathway.

1. 4 hydroxyphenylacetate 3 monooxygenase FADH2, EC 1.14.14.9
   FADH2 + O2 + 4-Hydroxyphenylacetate -> FAD + H2O + 3-4-Dihydroxyphenylacetate  (cytosol)

2. 3 4 dihydroxyphenylacetate 2 3 dioxygenase, EC 1.13.11.15
   O2 + 3-4-Dihydroxyphenylacetate -> H+ + 2-Hydroxy-5-carboxymethylmuconate-Semialdehyde  (cytosol)

3. 4 carboxy 2 hydroxymuconate 6 semialdehyde dehydrogenase, EC 1.2.1.60
   H2O + NAD+ + 2-Hydroxy-5-carboxymethylmuconate-Semialdehyde -> 2 H+ + NADH + 5-Carboxymethyl-2-hydroxymuconate  (cytosol)
   Genes: WP_084192553.1

4. 5 carboxymethyl 2 hydroxymuconate delta isomerase, EC 5.3.3.10
   5-Carboxymethyl-2-hydroxymuconate -> 5-Carboxy-2-oxohept-3-enedioate  (cytosol)

5. 5 carboxy 2 oxohept 3 enedioate decarboxylation
   H+ + 5-Carboxy-2-oxohept-3-enedioate -> CO2 + 2-Hydroxyhepta-2-4-dienedioate  (cytosol)

6. 2hh24dd hydratase
   H2O + 2-Hydroxyhepta-2-4-dienedioate -> 4-Hydroxy-2-ketopimelate  (cytosol)

7. 4h2kpi Lyase, EC 4.1.2.52
   4-Hydroxy-2-ketopimelate -> Pyruvate + Succinic semialdehyde  (cytosol)
   Genes: WP_074204407.1